Organism: Cajanus cajan
Source: PlantRegMap
Method: promoter motif matches that lie in conserved elements or pass the FunTFBS conservation filter

Targets with a functional binding site (FunTFBS) (77):
C.cajan_28139, C.cajan_23130, C.cajan_15785, C.cajan_23502, C.cajan_37271, C.cajan_08239, C.cajan_05557, C.cajan_28646, C.cajan_45980, C.cajan_07530, C.cajan_16963, C.cajan_34306, C.cajan_36838, C.cajan_33601, C.cajan_38515, C.cajan_05458, C.cajan_05624, C.cajan_37026, C.cajan_15432, C.cajan_24869, C.cajan_13182, C.cajan_11904, C.cajan_26217, C.cajan_28711, C.cajan_24540,
C.cajan_12934, C.cajan_11612, C.cajan_09691, C.cajan_24117, C.cajan_01980, C.cajan_36863, C.cajan_28617, C.cajan_39155, C.cajan_19022, C.cajan_25250, C.cajan_17814, C.cajan_22852, C.cajan_12112, C.cajan_25876, C.cajan_15510, C.cajan_38521, C.cajan_31331, C.cajan_10046, C.cajan_04036, C.cajan_06665, C.cajan_46817, C.cajan_05388, C.cajan_02845, C.cajan_21663, C.cajan_46570,
C.cajan_36656, C.cajan_26274, C.cajan_30777, C.cajan_07782, C.cajan_04658, C.cajan_26574, C.cajan_11573, C.cajan_12756, C.cajan_20760, C.cajan_31328, C.cajan_08201, C.cajan_35489, C.cajan_41469, C.cajan_37331, C.cajan_19586, C.cajan_01804, C.cajan_43869, C.cajan_18448, C.cajan_05013, C.cajan_26573, C.cajan_09039, C.cajan_08555, C.cajan_31754, C.cajan_33561, C.cajan_23083,
C.cajan_03538, C.cajan_39600

Targets with a motif in a conserved element (239):
C.cajan_00028, C.cajan_00061, C.cajan_00177, C.cajan_00292, C.cajan_00326, C.cajan_00348, C.cajan_00417, C.cajan_00444, C.cajan_00455, C.cajan_00556, C.cajan_00895, C.cajan_01304, C.cajan_01388, C.cajan_01506, C.cajan_01883, C.cajan_02101, C.cajan_02130, C.cajan_02243, C.cajan_02640, C.cajan_02641, C.cajan_02647, C.cajan_02699, C.cajan_03047, C.cajan_03068, C.cajan_03089,
C.cajan_03215, C.cajan_03622, C.cajan_03709, C.cajan_03772, C.cajan_03872, C.cajan_04010, C.cajan_04067, C.cajan_04486, C.cajan_04763, C.cajan_04811, C.cajan_05242, C.cajan_05598, C.cajan_05807, C.cajan_06032, C.cajan_06729, C.cajan_06758, C.cajan_06786, C.cajan_06890, C.cajan_07123, C.cajan_07443, C.cajan_07481, C.cajan_07627, C.cajan_07666, C.cajan_07755, C.cajan_07783,
C.cajan_07931, C.cajan_08044, C.cajan_08081, C.cajan_08341, C.cajan_08457, C.cajan_08523, C.cajan_08653, C.cajan_08755, C.cajan_08817, C.cajan_09104, C.cajan_09179, C.cajan_09180, C.cajan_09450, C.cajan_09579, C.cajan_09661, C.cajan_09696, C.cajan_09734, C.cajan_10160, C.cajan_10256, C.cajan_10459, C.cajan_10477, C.cajan_10597, C.cajan_10680, C.cajan_10689, C.cajan_10724,
C.cajan_10857, C.cajan_11245, C.cajan_11947, C.cajan_12178, C.cajan_12183, C.cajan_12564, C.cajan_12698, C.cajan_12699, C.cajan_12751, C.cajan_12765, C.cajan_12767, C.cajan_12806, C.cajan_12981, C.cajan_13072, C.cajan_13120, C.cajan_13135, C.cajan_13150, C.cajan_13168, C.cajan_13306, C.cajan_13356, C.cajan_13472, C.cajan_13657, C.cajan_13936, C.cajan_13947, C.cajan_14029,
C.cajan_14592, C.cajan_14832, C.cajan_14915, C.cajan_14917, C.cajan_15556, C.cajan_15981, C.cajan_16393, C.cajan_16719, C.cajan_16753, C.cajan_16800, C.cajan_16801, C.cajan_17093, C.cajan_17592, C.cajan_17597, C.cajan_17807, C.cajan_18007, C.cajan_18251, C.cajan_18530, C.cajan_18558, C.cajan_18812, C.cajan_18878, C.cajan_19130, C.cajan_19314, C.cajan_19469, C.cajan_19594,
C.cajan_19605, C.cajan_20163, C.cajan_20205, C.cajan_20483, C.cajan_20569, C.cajan_20654, C.cajan_21294, C.cajan_21619, C.cajan_21651, C.cajan_21729, C.cajan_22103, C.cajan_22378, C.cajan_22601, C.cajan_22694, C.cajan_23059, C.cajan_23373, C.cajan_23427, C.cajan_23560, C.cajan_23807, C.cajan_23930, C.cajan_24262, C.cajan_24502, C.cajan_24564, C.cajan_24731, C.cajan_24737,
C.cajan_24785, C.cajan_24989, C.cajan_24999, C.cajan_25060, C.cajan_25228, C.cajan_25589, C.cajan_25627, C.cajan_25665, C.cajan_25824, C.cajan_25844, C.cajan_25851, C.cajan_25910, C.cajan_25961, C.cajan_26096, C.cajan_26708, C.cajan_26731, C.cajan_27136, C.cajan_27397, C.cajan_27447, C.cajan_27597, C.cajan_27606, C.cajan_28054, C.cajan_28225, C.cajan_28243, C.cajan_28593,
C.cajan_28793, C.cajan_28843, C.cajan_28847, C.cajan_28848, C.cajan_29060, C.cajan_29113, C.cajan_29198, C.cajan_29363, C.cajan_29457, C.cajan_29771, C.cajan_29794, C.cajan_30148, C.cajan_30467, C.cajan_30853, C.cajan_31330, C.cajan_31543, C.cajan_31729, C.cajan_31872, C.cajan_31992, C.cajan_32294, C.cajan_32302, C.cajan_32783, C.cajan_32816, C.cajan_32821, C.cajan_33051,
C.cajan_33252, C.cajan_33433, C.cajan_33500, C.cajan_33683, C.cajan_34085, C.cajan_34143, C.cajan_34284, C.cajan_35310, C.cajan_35739, C.cajan_35772, C.cajan_36182, C.cajan_36588, C.cajan_37489, C.cajan_38054, C.cajan_38077, C.cajan_38211, C.cajan_38316, C.cajan_38557, C.cajan_38637, C.cajan_38797, C.cajan_39047, C.cajan_39472, C.cajan_39663, C.cajan_39694, C.cajan_40643,
C.cajan_40754, C.cajan_40761, C.cajan_40875, C.cajan_41119, C.cajan_41603, C.cajan_43580, C.cajan_44316, C.cajan_44817, C.cajan_45700, C.cajan_46297, C.cajan_46690, C.cajan_46943, C.cajan_46953, C.cajan_48660

Regulon: C.cajan_45151 targets
